# RNA processing > RNA modification > tRNA methylation > tRNA uridine-methyltransferase (TRM2)

Organism: Zea mays
Source: MapMan bin assignment (PLAZA 5.0)

Genes assigned to this bin (3):
- LOC100275594 (uncharacterized LOC100275594)
- LOC103641439 (zinc finger CCCH domain-containing protein 24)
- LOC103646885 (zinc finger CCCH domain-containing protein 24)

Identifier: 16.5.7.7
Parent bin: RNA processing > RNA modification > tRNA methylation
